Heme biosynthesis in Agathobaculum NTUH-O15-33

Genome GCF_033193315.1 (Clostridia); 9 of 14 orthologous groups present.

- GlnS, Glutamyl-tRNA synthetase (COG0008; EC 6.1.1.17): RWV98_RS06245 (WP_317864554.1, 305 aa), RWV98_RS12920 (WP_317861236.1, 552 aa)
  tRNA(Glu) + L-glutamate + ATP = L-glutamyl-tRNA(Glu) + AMP + diphosphate
- HemA, Glutamyl-tRNA reductase (COG0373; EC 1.2.1.70): RWV98_RS07570 (WP_317864951.1, 330 aa)
  (S)-4-amino-5-oxopentanoate + tRNA(Glu) + NADP(+) = L-glutamyl-tRNA(Glu) + NADPH + H(+)
- HemL, Glutamate-1-semialdehyde aminotransferase (COG0001; EC 5.4.3.8): RWV98_RS04275 (WP_317863994.1, 438 aa), RWV98_RS07605 (WP_317864962.1, 427 aa), RWV98_RS10405 (WP_317860590.1, 423 aa), RWV98_RS15370 (WP_317861849.1, 424 aa), RWV98_RS16975 (WP_317862271.1, 480 aa)
  (S)-4-amino-5-oxopentanoate = 5-aminolevulinate
- HemB, Delta-aminolevulinic acid dehydratase (porphobilinogen synthase) (COG0113; EC 4.2.1.24): RWV98_RS07600 (WP_280961921.1, 328 aa)
  2 5-aminolevulinate = porphobilinogen + 2 H2O + H(+)
- HemC, Porphobilinogen deaminase (COG0181; EC 2.5.1.61): RWV98_RS07590 (WP_317864958.1, 288 aa)
  4 porphobilinogen + H2O = hydroxymethylbilane + 4 NH4(+)
- HemD, Uroporphyrinogen-III synthase (COG1587; EC 4.2.1.75): RWV98_RS07595 (WP_317864960.1, 498 aa)
  hydroxymethylbilane = uroporphyrinogen III + H2O
- HemN, Coproporphyrinogen III oxidase, SAM-dependent (COG0635; EC 1.3.98.3): RWV98_RS08990 (WP_317865356.1, 380 aa), RWV98_RS11135 (WP_317860759.1, 488 aa)
  coproporphyrinogen III + 2 S-adenosyl-L-methionine = protoporphyrinogen IX + 2 5'-deoxyadenosine + 2 L-methionine + 2 CO2
- FldA, Protoporphyrinogen IX dehydrogenase (menaquionone) (COG0716; EC 1.3.5.3): RWV98_RS14640 (WP_317861677.1, 143 aa)
  protoporphyrinogen IX + 3 a quinone = protoporphyrin IX + 3 a quinol
- CysG2, Siroheme synthase (precorrin-2 oxidase/ferrochelatase domain) (COG1648; EC 1.3.1.76): RWV98_RS07585 (WP_317864957.1, 400 aa)
  precorrin-2 + NAD(+) = sirohydrochlorin + NADH + 2 H(+)
Not found in this genome: HemE (COG0407), HemF (COG0408), HemY (COG1232), HemJ (COG1981), HemH (COG0276)
